Organism: Hymenobacter gelipurpurascens. Proteins placed by automatic annotation (unreviewed entries).

Sub-pathway: 7,8-diaminononanoate from 8-amino-7-oxononanoate (SAM route)
Step 1 of 1: adenosylmethionine--8-amino-7-oxononanoate transaminase (EC 2.6.1.62). Genes: bioA (SAMN06265337_1550, A0A212TK99)
  (8S)-8-amino-7-oxononanoate + S-adenosyl-L-methionine = S-adenosyl-4-methylsulfanyl-2-oxobutanoate + (7R,8S)-7,8-diammoniononanoate [RHEA:16861]

Sub-pathway: biotin from 7,8-diaminononanoate
Step 1 of 2: dethiobiotin synthase (EC 6.3.3.3). Genes: bioD (SAMN06265337_1548, A0A212TK28)
  (7R,8S)-7,8-diammoniononanoate + CO2 + ATP = (4R,5S)-dethiobiotin + ADP + phosphate + 3 H(+) [RHEA:15805]
  (7R,8S)-8-amino-7-(carboxyamino)nonanoate + ATP = (4R,5S)-dethiobiotin + ADP + phosphate + H(+) [RHEA:63684]
Step 2 of 2: biotin synthase (EC 2.8.1.6). Genes: bioB (SAMN06265337_1545, A0A212TK75)
  (4R,5S)-dethiobiotin + (sulfur carrier)-SH + 2 reduced [2Fe-2S]-[ferredoxin] + 2 S-adenosyl-L-methionine = (sulfur carrier)-H + biotin + 2 5'-deoxyadenosine + 2 L-methionine + 2 oxidized [2Fe-2S]-[ferredoxin] [RHEA:22060]

Pathway: biotin biosynthesis (cofactor biosynthesis) in Hymenobacter gelipurpurascens.
